Protein sumoylation in Fusarium gaditjirri

Class: Protein modification. Proteins placed by automatic annotation (unreviewed entries).

Other members. Genes: FGADI_12141 (A0A8H4STA9), FGADI_9771 (A0A8H4SZA1), FGADI_1809 (A0A8H4TJW0)
